# Purine metabolism - Eggerthella sp. YY7918
KEGG pathway eyy00230
Organism: Eggerthella sp. YY7918 (Prokaryotes > Bacteria > Actinomycetota > Eggerthella)
Genes are placed on KEGG's reference pathway by orthology. The organism may not use every step.
Class: Metabolism > Nucleotide metabolism

[Guanine ribonucleotide biosynthesis, IMP => GDP,GTP (module M00050, complete in this genome)]
Step 1: IMP => Xanthosine 5'-phosphate. IMP + NAD+ + H2O <=> Xanthosine 5'-phosphate + NADH + H+ (R01130, EC 1.1.1.205). Catalysed by IMP dehydrogenase: EGYY_23240.
Step 2: Xanthosine 5'-phosphate => GMP. ATP + Xanthosine 5'-phosphate + Ammonia <=> AMP + Diphosphate + GMP (R01230, EC 6.3.5.2). Catalysed by GMP synthase (glutamine-hydrolysing): EGYY_15100, EGYY_24800. Alternatively: ATP + Xanthosine 5'-phosphate + L-Glutamine + H2O <=> AMP + Diphosphate + GMP + L-Glutamate (R01231, EC 6.3.5.2). Catalysed by GMP synthase (glutamine-hydrolysing): EGYY_15100, EGYY_24800.
Step 3: GMP <=> GDP. ATP + GMP <=> ADP + GDP (R00332, EC 2.7.4.8). Catalysed by guanylate kinase: Gmk (EGYY_14520).
Step 4: GDP <=> GTP. ATP + GDP <=> ADP + GTP (R00330, EC 2.7.4.6). Catalysed by nucleoside-diphosphate kinase: Ndk (EGYY_12100).

[Adenine ribonucleotide biosynthesis, IMP => ADP,ATP (module M00049, complete in this genome)]
Step 1: IMP => N6-(1,2-Dicarboxyethyl)-AMP. GTP + IMP + L-Aspartate <=> GDP + Orthophosphate + N6-(1,2-Dicarboxyethyl)-AMP (R01135, EC 6.3.4.4). Catalysed by adenylosuccinate synthase: PurA (EGYY_01050).
Step 2: N6-(1,2-Dicarboxyethyl)-AMP => AMP. N6-(1,2-Dicarboxyethyl)-AMP <=> Fumarate + AMP (R01083, EC 4.3.2.2). Catalysed by adenylosuccinate lyase: PurB (EGYY_03800).
Step 3: AMP <=> ADP. ATP + AMP <=> 2 ADP (R00127, EC 2.7.4.3). Catalysed by adenylate kinase: Adk (EGYY_24250).
Step 4: ADP <=> ATP. ATP + NDP <=> ADP + Nucleoside triphosphate (R00331, EC 2.7.4.6). Catalysed by nucleoside-diphosphate kinase: Ndk.

[De novo purine biosynthesis, PRPP + glutamine => IMP (module M00048, partly present)]
Step 1: 5-Phospho-alpha-D-ribose 1-diphosphate + L-Glutamine => 5-Phosphoribosylamine. 5-Phosphoribosylamine + Diphosphate + L-Glutamate <=> L-Glutamine + 5-Phospho-alpha-D-ribose 1-diphosphate + H2O (R01072, EC 2.4.2.14). Catalysed by amidophosphoribosyltransferase: EGYY_05520, EGYY_20250.
Step 2: 5-Phosphoribosylamine => 5'-Phosphoribosylglycinamide. ATP + 5-Phosphoribosylamine + Glycine <=> ADP + Orthophosphate + 5'-Phosphoribosylglycinamide (R04144, EC 6.3.4.13). Catalysed by phosphoribosylamine---glycine ligase: PurD (EGYY_01080).
Step 3: 5'-Phosphoribosylglycinamide => 5'-Phosphoribosyl-N-formylglycinamide. 10-Formyltetrahydrofolate + 5'-Phosphoribosylglycinamide <=> Tetrahydrofolate + 5'-Phosphoribosyl-N-formylglycinamide (R04325, EC 2.1.2.2). Catalysed by phosphoribosylglycinamide formyltransferase 1: PurN (EGYY_07510).
Step 4: 5'-Phosphoribosyl-N-formylglycinamide => 2-(Formamido)-N1-(5'-phosphoribosyl)acetamidine. ATP + 5'-Phosphoribosyl-N-formylglycinamide + L-Glutamine + H2O <=> ADP + Orthophosphate + 2-(Formamido)-N1-(5'-phosphoribosyl)acetamidine + L-Glutamate (R04463, EC 6.3.5.3). Catalysed by phosphoribosylformylglycinamidine synthase: EGYY_03910.
Step 5: 2-(Formamido)-N1-(5'-phosphoribosyl)acetamidine => Aminoimidazole ribotide. ATP + 2-(Formamido)-N1-(5'-phosphoribosyl)acetamidine <=> ADP + Orthophosphate + Aminoimidazole ribotide (R04208, EC 6.3.3.1). Catalysed by phosphoribosylformylglycinamidine cyclo-ligase: EGYY_07500.
Step 6: Aminoimidazole ribotide => 5-Carboxyamino-1-(5-phospho-D-ribosyl)imidazole. Reaction R07404. No gene is listed for this step.
Step 7: 5-Carboxyamino-1-(5-phospho-D-ribosyl)imidazole <=> 1-(5-Phospho-D-ribosyl)-5-amino-4-imidazolecarboxylate (R07405, EC 5.4.99.18). Catalysed by 5-(carboxyamino)imidazole ribonucleotide mutase: PurE (EGYY_01300).
Step 8: 1-(5-Phospho-D-ribosyl)-5-amino-4-imidazolecarboxylate <=> 1-(5'-Phosphoribosyl)-5-amino-4-(N-succinocarboxamide)-imidazole. ATP + 1-(5-Phospho-D-ribosyl)-5-amino-4-imidazolecarboxylate + L-Aspartate <=> ADP + Orthophosphate + 1-(5'-Phosphoribosyl)-5-amino-4-(N-succinocarboxamide)-imidazole (R04591, EC 6.3.2.6). Catalysed by phosphoribosylaminoimidazole-succinocarboxamide synthase: EGYY_03890.
Step 9: 1-(5'-Phosphoribosyl)-5-amino-4-(N-succinocarboxamide)-imidazole <=> 1-(5'-Phosphoribosyl)-5-amino-4-imidazolecarboxamide. 1-(5'-Phosphoribosyl)-5-amino-4-(N-succinocarboxamide)-imidazole <=> Fumarate + 1-(5'-Phosphoribosyl)-5-amino-4-imidazolecarboxamide (R04559, EC 4.3.2.2). Catalysed by adenylosuccinate lyase: PurB.
Step 10: 1-(5'-Phosphoribosyl)-5-amino-4-imidazolecarboxamide => 1-(5'-Phosphoribosyl)-5-formamido-4-imidazolecarboxamide. 10-Formyltetrahydrofolate + 1-(5'-Phosphoribosyl)-5-amino-4-imidazolecarboxamide <=> Tetrahydrofolate + 1-(5'-Phosphoribosyl)-5-formamido-4-imidazolecarboxamide (R04560, EC 2.1.2.3). Catalysed by phosphoribosylaminoimidazolecarboxamide formyltransferase / IMP cyclohydrolase: EGYY_07540.
Step 11: 1-(5'-Phosphoribosyl)-5-formamido-4-imidazolecarboxamide <=> IMP. IMP + H2O <=> 1-(5'-Phosphoribosyl)-5-formamido-4-imidazolecarboxamide (R01127, EC 3.5.4.10). Catalysed by phosphoribosylaminoimidazolecarboxamide formyltransferase / IMP cyclohydrolase: EGYY_07540.

[Further reactions]
  Adenosine => Inosine. Adenosine + H2O <=> Inosine + Ammonia (R01560, EC 3.5.4.4). Catalysed by purine-nucleoside/S-methyl-5'-thioadenosine phosphorylase / adenosine deaminase: EGYY_09640.
  Inosine <=> Hypoxanthine. Inosine + Orthophosphate <=> Hypoxanthine + alpha-D-Ribose 1-phosphate (R01863, EC 2.4.2.1). Catalysed by purine-nucleoside phosphorylase: Pnp (EGYY_18410); purine-nucleoside/S-methyl-5'-thioadenosine phosphorylase / adenosine deaminase: EGYY_09640.
  Guanosine <=> Guanine. Guanosine + Orthophosphate <=> Guanine + alpha-D-Ribose 1-phosphate (R02147, EC 2.4.2.1). Catalysed by purine-nucleoside phosphorylase: Pnp; purine-nucleoside/S-methyl-5'-thioadenosine phosphorylase / adenosine deaminase: EGYY_09640.
  D-Ribose 5-phosphate => 5-Phospho-alpha-D-ribose 1-diphosphate. ATP + D-Ribose 5-phosphate <=> AMP + 5-Phospho-alpha-D-ribose 1-diphosphate (R01049, EC 2.7.6.1). Catalysed by ribose-phosphate pyrophosphokinase: EGYY_01940.
  Adenine => Hypoxanthine. Adenine + H2O <=> Hypoxanthine + Ammonia (R01244, EC 3.5.4.2). Catalysed by adenine deaminase: EGYY_15570, AdeC_(BS) (EGYY_19540).
  Hypoxanthine => IMP. IMP + Diphosphate <=> Hypoxanthine + 5-Phospho-alpha-D-ribose 1-diphosphate (R01132, EC 2.4.2.8). Catalysed by hypoxanthine phosphoribosyltransferase: EGYY_02930.
  Adenine <=> Deoxyadenosine. Deoxyadenosine + Orthophosphate <=> Adenine + 2-Deoxy-D-ribose 1-phosphate (R02557, EC 2.4.2.1). Catalysed by purine-nucleoside phosphorylase: Pnp.
  dAMP <=> dADP. ATP + dAMP <=> ADP + dADP (R01547, EC 2.7.4.3). Catalysed by adenylate kinase: Adk.
  dADP <=> dATP. ATP + dADP <=> ADP + dATP (R01137, EC 2.7.4.6). Catalysed by nucleoside-diphosphate kinase: Ndk.
  Deoxyinosine <=> Hypoxanthine. Deoxyinosine + Orthophosphate <=> Hypoxanthine + 2-Deoxy-D-ribose 1-phosphate (R02748, EC 2.4.2.1). Catalysed by purine-nucleoside phosphorylase: Pnp.
  Adenosine <=> Adenine. Adenosine + Orthophosphate <=> Adenine + alpha-D-Ribose 1-phosphate (R01561, EC 2.4.2.1). Catalysed by purine-nucleoside phosphorylase: Pnp; purine-nucleoside/S-methyl-5'-thioadenosine phosphorylase / adenosine deaminase: EGYY_09640.
  Xanthine => Xanthosine 5'-phosphate. Xanthosine 5'-phosphate + Diphosphate <=> Xanthine + 5-Phospho-alpha-D-ribose 1-diphosphate (R02142, EC 2.4.2.22, 2.4.2.8). Catalysed by hypoxanthine phosphoribosyltransferase: EGYY_02930; xanthine phosphoribosyltransferase: Apt (EGYY_26740).
  Xanthosine <=> Xanthine. Xanthosine + Orthophosphate <=> Xanthine + alpha-D-Ribose 1-phosphate (R02297, EC 2.4.2.1). Catalysed by purine-nucleoside phosphorylase: Pnp.
  Carbamoyl phosphate => HCO3- + Ammonia. ATP + Ammonia + HCO3- <=> ADP + Carbamoyl phosphate + H2O (R00150, EC 2.7.2.2). Catalysed by carbamate kinase: EGYY_08470, EGYY_17760, EGYY_18950.
  ATP => dATP. ATP + Formate <=> dATP + CO2 + H2O (R11634, EC 1.1.98.6). Catalysed by ribonucleoside-triphosphate reductase (formate): NrdD (EGYY_04560), EGYY_27960.
  Guanine => GMP. GMP + Diphosphate <=> Guanine + 5-Phospho-alpha-D-ribose 1-diphosphate (R01229, EC 2.4.2.22, 2.4.2.8). Catalysed by hypoxanthine phosphoribosyltransferase: EGYY_02930; xanthine phosphoribosyltransferase: Apt.
  dGDP <=> dGTP. ATP + dGDP <=> ADP + dGTP (R01857, EC 2.7.4.6). Catalysed by nucleoside-diphosphate kinase: Ndk.
  dGTP => dGMP. dGTP + H2O <=> dGMP + Diphosphate (R01855, EC 3.6.1.-). Catalysed by XTP/dITP diphosphohydrolase: EGYY_19070.
  dGMP <=> dGDP. ATP + dGMP <=> ADP + dGDP (R02090, EC 2.7.4.8). Catalysed by guanylate kinase: Gmk.
  N6-Succino-2-amino-2'-deoxyadenylate => dZMP. N6-Succino-2-amino-2'-deoxyadenylate <=> dZMP + Fumarate (R12851, EC 4.3.2.2). Catalysed by adenylosuccinate lyase: PurB.
  dZMP => dZDP. dZMP + ATP <=> dZDP + ADP (R12852, EC 2.7.4.8). Catalysed by guanylate kinase: Gmk.
  dZDP => dZTP. dZDP + ATP <=> dZTP + ADP (R12853, EC 2.7.4.6). Catalysed by nucleoside-diphosphate kinase: Ndk.
  Deoxyguanosine <=> Guanine. Deoxyguanosine + Orthophosphate <=> Guanine + 2-Deoxy-D-ribose 1-phosphate (R01969, EC 2.4.2.1). Catalysed by purine-nucleoside phosphorylase: Pnp.
  dGTP => Deoxyguanosine. dGTP + H2O <=> Deoxyguanosine + Triphosphate (R01856, EC 3.1.5.1). Catalysed by dGTPase: Dgt (EGYY_13210), EGYY_16910.
  GTP => Guanosine 3'-diphosphate 5'-triphosphate. ATP + GTP <=> AMP + Guanosine 3'-diphosphate 5'-triphosphate (R00429, EC 2.7.6.5). Catalysed by GTP diphosphokinase / guanosine-3',5'-bis(diphosphate) 3'-diphosphatase: SpoT (EGYY_25940).
  Guanosine 3'-diphosphate 5'-triphosphate <=> Guanosine 3',5'-bis(diphosphate). Guanosine 3'-diphosphate 5'-triphosphate + H2O <=> Guanosine 3',5'-bis(diphosphate) + Orthophosphate (R03409, EC 3.6.1.11, 3.6.1.40). Catalysed by exopolyphosphatase / guanosine-5'-triphosphate,3'-diphosphate pyrophosphatase: GppA (EGYY_07460), EGYY_22270.
  Guanosine 3',5'-bis(diphosphate) <=> GDP. Guanosine 3',5'-bis(diphosphate) + H2O <=> GDP + Diphosphate (R00336, EC 3.1.7.2). Catalysed by GTP diphosphokinase / guanosine-3',5'-bis(diphosphate) 3'-diphosphatase: SpoT.
  GTP => dGTP. GTP + Formate <=> dGTP + CO2 + H2O (R11633, EC 1.1.98.6). Catalysed by ribonucleoside-triphosphate reductase (formate): NrdD, EGYY_27960.
  IDP <=> ITP. ATP + IDP <=> ADP + ITP (R00722, EC 2.7.4.6). Catalysed by nucleoside-diphosphate kinase: Ndk.
  ITP => IMP. ITP + H2O <=> IMP + Diphosphate (R00720, EC 3.6.1.66). Catalysed by XTP/dITP diphosphohydrolase: EGYY_19070.
  ADP-ribose => D-Ribose 5-phosphate. ADP-ribose + H2O <=> AMP + D-Ribose 5-phosphate (R01054, EC 3.6.1.13, 3.6.1.-). Catalysed by ADP-ribose diphosphatase: MutT (EGYY_23580).
  XTP => Xanthosine 5'-phosphate. XTP + H2O <=> Xanthosine 5'-phosphate + Diphosphate (R02720, EC 3.6.1.66). Catalysed by XTP/dITP diphosphohydrolase: EGYY_19070.
  dIDP <=> dITP. ATP + dIDP <=> ADP + dITP (R03530, EC 2.7.4.6). Catalysed by nucleoside-diphosphate kinase: Ndk.
  dITP => 2'-Deoxyinosine 5'-phosphate. dITP + H2O <=> 2'-Deoxyinosine 5'-phosphate + Diphosphate (R03531, EC 3.6.1.66). Catalysed by XTP/dITP diphosphohydrolase: EGYY_19070.

[Compounds on the reference map, across all species]
ATP; ADP; CO2; Ammonia; AMP; GDP; Glycine; DNA; GTP; RNA; Glyoxylate; 3'-Phosphoadenylyl sulfate; Adenosine 3',5'-bisphosphate; Sulfate; L-Glutamine; ITP; Urea; IDP; D-Ribose 5-phosphate; 5-Phospho-alpha-D-ribose 1-diphosphate; IMP; dATP; GMP; Adenine; Carbamoyl phosphate; dADP; Oxalate; Adenosine; Adenylyl sulfate; Guanine; Hypoxanthine; dGTP; HCO3-; Inosine; ADP-ribose; Deoxyguanosine; dAMP; dGDP; dGMP; Urate; Xanthine; Guanosine; Allantoate; Deoxyadenosine; 3',5'-Cyclic AMP; (S)-Ureidoglycolate; alpha-D-Ribose 1-phosphate; Xanthosine 5'-phosphate; XTP; Oxalureate; 3',5'-Cyclic GMP; Guanosine 3',5'-bis(diphosphate); P1,P4-Bis(5'-adenosyl)tetraphosphate; P1,P4-Bis(5'-guanosyl) tetraphosphate; dIDP; dITP; 3'-AMP; Oxamate; Xanthosine; (S)-Ureidoglycine; (R)(-)-Allantoin; (S)-Allantoin; 2',3'-Cyclic AMP; N-Formiminoglycine; 5-Phosphoribosylamine; Aminoimidazole ribotide; Adenosine tetraphosphate; Inosine 5'-tetraphosphate; N6-(1,2-Dicarboxyethyl)-AMP; 5'-Phosphoribosylglycinamide; 5-Amino-4-imidazolecarboxyamide; 5'-Phosphoribosyl-N-formylglycinamide; P1,P4-Bis(5'-xanthosyl) tetraphosphate; Guanosine 3'-diphosphate 5'-triphosphate; 2-(Formamido)-N1-(5'-phosphoribosyl)acetamidine; 1-(5'-Phosphoribosyl)-5-amino-4-imidazolecarboxamide; 1-(5'-Phosphoribosyl)-5-formamido-4-imidazolecarboxamide; 1-(5-Phospho-D-ribosyl)-5-amino-4-imidazolecarboxylate; 1-(5'-Phosphoribosyl)-5-amino-4-(N-succinocarboxamide)-imidazole; 5-Aminoimidazole; Deoxyinosine; Urate-3-ribonucleoside; 5-Ureido-4-imidazole carboxylate; 5-Amino-4-imidazole carboxylate; Acetyl adenylate; Guanosine 3'-phosphate; 2',3'-Cyclic GMP; Imidazolone; 2'-Deoxyinosine 5'-phosphate; P1,P3-Bis(5'-adenosyl) triphosphate; 5'-Benzoylphosphoadenosine; 5'-Butyrylphosphoinosine; 5-Hydroxyisourate; 5-Hydroxy-2-oxo-4-ureido-2,5-dihydro-1H-imidazole-5-carboxylate; 5-Carboxyamino-1-(5-phospho-D-ribosyl)imidazole; N6-Succino-2-amino-2'-deoxyadenylate; dZMP; dZDP; dZTP; 8-Hydroxyadenine; 2,8-Dihydroxyadenine

[Modules complete in this genome]
  Adenine ribonucleotide biosynthesis, IMP => ADP,ATP (M00049)
  Guanine ribonucleotide biosynthesis, IMP => GDP,GTP (M00050)
  PRPP biosynthesis, ribose-5P => PRPP (M00005)

[Related pathways]
  Pentose phosphate pathway; Arginine biosynthesis; Alanine, aspartate and glutamate metabolism; Glycine, serine and threonine metabolism; Histidine metabolism; Glyoxylate and dicarboxylate metabolism; Thiamine metabolism; Riboflavin metabolism; Folate biosynthesis
